Organism: Arabidopsis thaliana
Source: MapMan bin assignment (Mercator4 X4, Ensembl Plants 39)

Alpha subunit (2):
FTRA1 FTRA2

Beta subunit (1):
- AT2G04700 (ferredoxin thioredoxin reductase catalytic beta chain family protein)

MapMan bin: Redox homeostasis > chloroplast redox homeostasis > ferredoxin-dependent thioredoxin reductase (FTR) complex
Identifier: 10.5.1
Parent bin: Redox homeostasis > chloroplast redox homeostasis
Child terms with annotated genes: Redox homeostasis > chloroplast redox homeostasis > ferredoxin-dependent thioredoxin reductase (FTR) complex > alpha subunit (2); Redox homeostasis > chloroplast redox homeostasis > ferredoxin-dependent thioredoxin reductase (FTR) complex > beta subunit (1)
